MapMan bin: Cytoskeleton organisation > microfilament network > actin-membrane compartment interaction
Species: Punica granatum
Database: MapMan bin assignment (PLAZA 5.0)
Identifier: 20.2.5
Parent bin: Cytoskeleton organisation > microfilament network
Child terms with annotated genes: Cytoskeleton organisation > microfilament network > actin-membrane compartment interaction > NET-type actin-membrane nexus protein families (9)

Cytoskeleton organisation > microfilament network > actin-membrane compartment interaction > NET-type actin-membrane nexus protein families (9):
PGR031G2648, PGR047G0006, PGR031G2813, PGR004G1249, PGR142G0092, PGR102G2955, PGR044G0675, PGR044G2527, PGR119G0264
